Pathway: Retinol metabolism - Pogoniulus pusillus (red-fronted tinkerbird)
KEGG pathway ppus00830
Organism: Pogoniulus pusillus (red-fronted tinkerbird) (Eukaryotes > Animals > Birds > other Telluraves)
The steps and any description are KEGG's general ones. This genome's genes are matched to them by orthology.
Only part of this genome's gene assignments is listed here.
Class: Metabolism > Metabolism of cofactors and vitamins

## Reactions
- beta-Carotene => Retinal. beta-Carotene + Oxygen <=> 2 Retinal (R00032, EC 1.13.11.63). Catalysed by beta-carotene 15,15'-dioxygenase: BCO1 (135184336).
- Retinal => Retinoate. Retinal + NAD+ + H2O <=> Retinoate + NADH + H+ (R02123, EC 1.2.1.36). Catalysed by retinal dehydrogenase: 135173729, ALDH1A2 (135182920), ALDH1A3 (135183135), 135192954.
- Retinoate => all-trans-18-Hydroxyretinoic acid. Retinoate + [Reduced NADPH---hemoprotein reductase] + Oxygen <=> all-trans-18-Hydroxyretinoic acid + [Oxidized NADPH---hemoprotein reductase] + H2O (R08390, EC 1.14.14.-). Catalysed by cytochrome P450 family 26 subfamily A: 135176480; cytochrome P450 family 26 subfamily B: 135179429; cytochrome P450 family 26 subfamily C: 135176405.
- Retinoate => all-trans-4-Hydroxyretinoic acid. Retinoate + [Reduced NADPH---hemoprotein reductase] + Oxygen <=> all-trans-4-Hydroxyretinoic acid + [Oxidized NADPH---hemoprotein reductase] + H2O (R08392, EC 1.14.14.-). Catalysed by cytochrome P450 family 2 subfamily W1: 135180886; cytochrome P450 family 26 subfamily A: 135176480; cytochrome P450 family 26 subfamily B: 135179429; cytochrome P450 family 26 subfamily C: 135176405.
- Retinal => Retinoate. Retinal + Oxygen + H2O <=> Retinoate + Hydrogen peroxide (R02125, EC 1.2.3.1). Catalysed by aldehyde oxidase: AOX1 (135183384).
- 11-cis-Retinal <=> 11-cis-Retinol. 11-cis-Retinol + NAD+ <=> 11-cis-Retinal + NADH + H+ (R03048, EC 1.1.1.-). Catalysed by retinol dehydrogenase 10: RDH10 (135181442).
- 11-cis-Retinol => 11-cis-Retinyl palmitate. Palmitoyl-CoA + 11-cis-Retinol <=> CoA + 11-cis-Retinyl palmitate (R08381, EC 2.3.1.76). Catalysed by diacylglycerol O-acyltransferase 1: DGAT1 (135181362).
- 11-cis-Retinol => 11-cis-Retinyl palmitate. Palmitoylphosphatidylcholine + 11-cis-Retinol <=> 11-cis-Retinyl palmitate + 2-Acyl-sn-glycero-3-phosphocholine (R08389, EC 2.3.1.135). Catalysed by phosphatidylcholine-retinol O-acyltransferase: LRAT (135178438).
- 11-cis-Retinal <=> 11-cis-Retinol. 11-cis-Retinol + NADP+ <=> 11-cis-Retinal + NADPH + H+ (R08380, EC 1.1.1.-). Catalysed by retinol dehydrogenase 10: RDH10.
- 9-cis-Retinal => 9-cis-Retinoic acid. 9-cis-Retinal + Oxygen + H2O <=> 9-cis-Retinoic acid + Hydrogen peroxide (R08384, EC 1.2.3.1). Catalysed by aldehyde oxidase: AOX1.
- 9-cis-Retinal => 9-cis-Retinoic acid. 9-cis-Retinal + NAD+ + H2O <=> 9-cis-Retinoic acid + NADH + H+ (R08385, EC 1.2.1.36). Catalysed by retinal dehydrogenase: 135173729, ALDH1A2, ALDH1A3, 135192954.
- 9-cis-Retinol <=> 9-cis-Retinal. 9-cis-Retinol + NADP+ <=> 9-cis-Retinal + NADPH + H+ (R08383, EC 1.1.1.-). Catalysed by retinol dehydrogenase 12: 135175561.
- Retinol <=> Retinal. Retinol + NAD+ <=> Retinal + NADH + H+ (R02124, EC 1.1.1.1, 1.1.1.105). Catalysed by S-(hydroxymethyl)glutathione dehydrogenase / alcohol dehydrogenase: 135177969; dehydrogenase/reductase SDR family member 7C: DHRS7C (135179728).
- Retinol => Retinyl ester. Acyl-CoA + Retinol <=> CoA + Retinyl ester (R02366, EC 2.3.1.76). Catalysed by diacylglycerol O-acyltransferase 1: DGAT1.
- Retinyl ester => Retinol. Retinyl palmitate + H2O <=> Retinol + Hexadecanoic acid (R02368, EC 3.1.1.-). Catalysed by patatin-like phospholipase domain-containing protein 4: PNPLA4 (135175633).
- Retinol <=> Retinyl palmitate. Palmitoyl-CoA + Retinol <=> CoA + Retinyl palmitate (R02367, EC 2.3.1.76). Catalysed by diacylglycerol O-acyltransferase 1: DGAT1.
- Retinol => all-trans-13,14-Dihydroretinol. all-trans-13,14-Dihydroretinol + Acceptor <=> Retinol + Reduced acceptor (R07163, EC 1.3.99.23). Catalysed by all-trans-retinol 13,14-reductase: RETSAT (135173957), 135191712.
- Retinol <=> Retinal. Retinol + NADP+ <=> Retinal + NADPH + H+ (R08379, EC 1.1.1.300, 1.1.1.-). Catalysed by short-chain dehydrogenase/reductase 3: DHRS3 (135190630); retinol dehydrogenase 8: 135177677, RDH8 (135191692); retinol dehydrogenase 10: RDH10; retinol dehydrogenase 12: 135175561.
- Retinol => Retinyl ester. Phosphatidylcholine + Retinol <=> 2-Acyl-sn-glycero-3-phosphocholine + Retinyl ester (R08387, EC 2.3.1.135). Catalysed by phosphatidylcholine-retinol O-acyltransferase: LRAT.
- Retinyl ester => 11-cis-Retinol. Retinyl ester + H2O <=> 11-cis-Retinol + Fatty acid (R08388, EC 3.1.1.64). Catalysed by retinoid isomerohydrolase / lutein isomerase: RPE65 (135177471).
- Retinol => all-trans-3,4-Didehydroretinol. Retinol + 2 Reduced adrenal ferredoxin + 2 H+ + Oxygen <=> all-trans-3,4-Didehydroretinol + 2 Oxidized adrenal ferredoxin + 2 H2O (R11952, EC 1.14.19.53). Catalysed by all-trans-retinol 3,4-desaturase: 135187184.
